A KEGG organism pathway
Organism: Pukyongiella litopenaei (Prokaryotes > Bacteria > Alphaproteobacteria > Pukyongiella)
The steps and any description are KEGG's general ones. This genome's genes are matched to them by orthology.

[Genes]
  secY (C6Y53_10450): preprotein translocase subunit SecY [K03076]
  secE (C6Y53_10625): preprotein translocase subunit SecE [K03073]
  secG (C6Y53_01380): preprotein translocase subunit SecG [K03075]
  secD (C6Y53_00705): protein translocase subunit SecD [K03072]
  secF (C6Y53_00700): protein translocase subunit SecF [K03074]
  yajC (C6Y53_00710): preprotein translocase subunit YajC [K03210]
  yidC (C6Y53_11945): membrane protein insertase YidC [K03217]
  secA (C6Y53_09340): preprotein translocase subunit SecA [K03070; EC 7.4.2.8]
  secB (C6Y53_09085): protein-export chaperone SecB [K03071]
  C6Y53_03440: signal recognition particle protein [K03106; EC 3.6.5.4]
  ffs (C6Y53_08530): signal recognition particle sRNA small type [K01983]
  ftsY (C6Y53_04030): signal recognition particle-docking protein FtsY [K03110]
  C6Y53_04785: Sec-independent protein translocase TatA [K03116]
  tatB (C6Y53_04790): twin-arginine translocase subunit TatB [K03117]
  tatC (C6Y53_04795): twin-arginine translocase subunit TatC [K03118]
  lepB (C6Y53_12365): signal peptidase I [K03100; EC 3.4.21.89]
  C6Y53_08655: signal peptidase II [K03101; EC 3.4.23.36]
  lspA (C6Y53_20275): signal peptidase II [K03101; EC 3.4.23.36]

The pathway described above: Protein export - Pukyongiella litopenaei
KEGG pathway thas03060
Class: Genetic Information Processing > Folding, sorting and degradation
